Organism: Kinneretia DAIF2, genome GCF_015624425.1 (Betaproteobacteria); 15 of 16 orthologous groups of one pathway present.

- GltA, Citrate synthase (COG0372; EC 2.3.3.16): G8A07_RS12910 (WP_195797375.1, 436 aa), G8A07_RS20265 (WP_195793775.1, 386 aa)
- AcnA, Aconitase A (COG1048; EC 4.2.1.3): G8A07_RS11050 (WP_195797046.1, 915 aa), G8A07_RS20260 (WP_195797871.1, 873 aa)
- AcnB, Aconitase B (COG1049; EC 4.2.1.3): G8A07_RS12850 (WP_195797363.1, 863 aa)
- Icd, Isocitrate dehydrogenase (COG0538; EC 1.1.1.42): G8A07_RS10450 (WP_195796938.1, 417 aa)
- IcdM, Isocitrate dehydrogenase (COG2838; EC 1.1.1.42): G8A07_RS10230 (WP_195796898.1, 745 aa)
- LeuB, Isocitrate dehydrogenase (COG0473; EC 1.1.1.42): G8A07_RS04075 (WP_195795827.1, 355 aa), G8A07_RS13175 (WP_195797422.1, 363 aa)
- SucA, 2-oxoglutarate dehydrogenase complex, dehydrogenase (E1) component (COG0567; EC 1.2.4.2): G8A07_RS11200 (WP_195797070.1, 826 aa), G8A07_RS19690 (WP_195793682.1, 950 aa)
- SucD, Succinyl-CoA synthetase, alpha subunit (COG0074; EC 6.2.1.5): G8A07_RS26255 (WP_195794846.1, 297 aa)
- SucC, Succinyl-CoA synthetase, beta subunit (COG0045; EC 6.2.1.5): G8A07_RS26260 (WP_195794847.1, 386 aa)
- SdhA, Succinate dehydrogenase, flavoprotein subunit (COG1053; EC 1.3.5.1): G8A07_RS12895 (WP_195797372.1, 591 aa)
- SdhB/FrdB, Succinate dehydrogenase, Fe-S protein subunit (COG0479; EC 1.3.5.1): G8A07_RS12900 (WP_195797373.1, 233 aa)
- TtdA, Fumarate hydratase class I, N-terminal domain (COG1951; EC 4.2.1.2): G8A07_RS10810 (WP_195797004.1, 513 aa)
- FumA, Fumarate hydratase class I, C-terminal domain (COG1838; EC 4.2.1.2): G8A07_RS10810 (WP_195797004.1, 513 aa)
- FumC, Fumarase hydratase, class II (COG0114; EC 4.2.1.2): G8A07_RS05430 (WP_195796070.1, 459 aa)
- Mdh, Malate dehydrogenase (COG0039; EC 1.1.1.37): G8A07_RS12875 (WP_195797368.1, 329 aa)
Not found in this genome: AllD (COG2055)

Pathway or system: TCA cycle.
